Organism: Cardamine hirsuta
Source: MapMan bin assignment (PLAZA 5.0)

ATR-ATRIP sensor complex (2):
CARHR115960, CARHR176410

9-1-1 sensor complex (3):
CARHR042650, CARHR079860, CARHR224480

9-1-1 complex recruiting factor (1):
CARHR281620

Factor (1):
CARHR070810

MapMan bin: DNA damage response > DNA damage sensing and signalling > DNA damage checkpoint activation
Identifier: 14.1.3
Parent bin: DNA damage response > DNA damage sensing and signalling
Child terms with annotated genes: DNA damage response > DNA damage sensing and signalling > DNA damage checkpoint activation > ATR-ATRIP DNA damage sensor complex (2); DNA damage response > DNA damage sensing and signalling > DNA damage checkpoint activation > 9-1-1 DNA damage sensor complex (3); DNA damage response > DNA damage sensing and signalling > DNA damage checkpoint activation > 9-1-1 complex recruiting factor (RAD17) (1); DNA damage response > DNA damage sensing and signalling > DNA damage checkpoint activation > checkpoint activation factor (MEI1) (1)
